# Phenylalanine, tyrosine and tryptophan biosynthesis - Flavobacterium fluviale
KEGG pathway ffl00400
Organism: Flavobacterium fluviale (Prokaryotes > Bacteria > Bacteroidota > Flavobacterium)
Projected from a reference pathway through KEGG orthologs, so not all of it need apply to this organism.
Class: Metabolism > Amino acid metabolism

Tryptophan biosynthesis, chorismate => tryptophan (module M00023, complete in this genome):
(1) Chorismate => Anthranilate. Chorismate + Ammonia <=> Anthranilate + Pyruvate + H2O (R00985, EC 4.1.3.27). Catalysed by anthranilate synthase component I: HYN86_20100; anthranilate synthase component II: HYN86_20110. Alternatively: Chorismate + L-Glutamine <=> Anthranilate + Pyruvate + L-Glutamate (R00986, EC 4.1.3.27). Catalysed by anthranilate synthase component I: HYN86_20100; anthranilate synthase component II: HYN86_20110.
(2) Anthranilate <=> N-(5-Phospho-D-ribosyl)anthranilate. N-(5-Phospho-D-ribosyl)anthranilate + Diphosphate <=> Anthranilate + 5-Phospho-alpha-D-ribose 1-diphosphate (R01073, EC 2.4.2.18). Catalysed by anthranilate phosphoribosyltransferase: trpD (HYN86_20115).
(3) N-(5-Phospho-D-ribosyl)anthranilate <=> 1-(2-Carboxyphenylamino)-1-deoxy-D-ribulose 5-phosphate (R03509, EC 5.3.1.24). Catalysed by phosphoribosylanthranilate isomerase: HYN86_20130.
(4) 1-(2-Carboxyphenylamino)-1-deoxy-D-ribulose 5-phosphate <=> Indoleglycerol phosphate. 1-(2-Carboxyphenylamino)-1-deoxy-D-ribulose 5-phosphate <=> Indoleglycerol phosphate + CO2 + H2O (R03508, EC 4.1.1.48). Catalysed by indole-3-glycerol phosphate synthase: HYN86_20125.
(5) Indoleglycerol phosphate <=> L-Tryptophan. L-Serine + Indoleglycerol phosphate <=> L-Tryptophan + D-Glyceraldehyde 3-phosphate + H2O (R02722, EC 4.2.1.20). Catalysed by tryptophan synthase alpha chain: HYN86_20150; tryptophan synthase beta chain: trpB (HYN86_20135).

Shikimate pathway, phosphoenolpyruvate + erythrose-4P => chorismate (module M00022, partly present):
(1) Phosphoenolpyruvate + D-Erythrose 4-phosphate => 2-Dehydro-3-deoxy-D-arabino-heptonate 7-phosphate. Reaction R01826. No gene is listed for this step.
(2) 2-Dehydro-3-deoxy-D-arabino-heptonate 7-phosphate => 3-Dehydroquinate. 2-Dehydro-3-deoxy-D-arabino-heptonate 7-phosphate <=> 3-Dehydroquinate + Orthophosphate (R03083, EC 4.2.3.4). Catalysed by 3-dehydroquinate synthase: aroB (HYN86_15215).
(3) 3-Dehydroquinate <=> 3-Dehydroshikimate. 3-Dehydroquinate <=> 3-Dehydroshikimate + H2O (R03084, EC 4.2.1.10). Catalysed by 3-dehydroquinate dehydratase II: aroQ (HYN86_00610).
(4) 3-Dehydroshikimate <=> Shikimate. Reaction R02413. No gene is listed for this step.
(5) Shikimate => Shikimate 3-phosphate. ATP + Shikimate <=> ADP + Shikimate 3-phosphate (R02412, EC 2.7.1.71). Catalysed by shikimate kinase: HYN86_00255.
(6) Shikimate 3-phosphate <=> 5-O-(1-Carboxyvinyl)-3-phosphoshikimate. Phosphoenolpyruvate + Shikimate 3-phosphate <=> Orthophosphate + 5-O-(1-Carboxyvinyl)-3-phosphoshikimate (R03460, EC 2.5.1.19). Catalysed by 3-phosphoshikimate 1-carboxyvinyltransferase: aroA (HYN86_02430).
(7) 5-O-(1-Carboxyvinyl)-3-phosphoshikimate => Chorismate. 5-O-(1-Carboxyvinyl)-3-phosphoshikimate <=> Chorismate + Orthophosphate (R01714, EC 4.2.3.5). Catalysed by chorismate synthase: HYN86_18475.

Phenylalanine biosynthesis, chorismate => phenylpyruvate => phenylalanine (module M00024, partly present):
(1) Chorismate <=> Prephenate (R01715, EC 5.4.99.5). Catalysed by chorismate mutase: HYN86_02475.
(2) Prephenate => Phenylpyruvate. Prephenate <=> Phenylpyruvate + H2O + CO2 (R01373, EC 4.2.1.51). Catalysed by prephenate dehydratase: HYN86_02490.
(3) Phenylpyruvate <=> L-Phenylalanine. L-Phenylalanine + 2-Oxoglutarate <=> Phenylpyruvate + L-Glutamate (R00694, EC 2.6.1.1, 2.6.1.9). Catalysed by aspartate aminotransferase: HYN86_08205, HYN86_10615; histidinol-phosphate aminotransferase: hisC (HYN86_14915).

Tyrosine biosynthesis, chorismate => HPP => tyrosine (module M00025, partly present):
(1) Chorismate <=> Prephenate. Reaction R01715 (HYN86_02475), as in step 1 of module M00024.
(2) Prephenate <=> 3-(4-Hydroxyphenyl)pyruvate. Prephenate + NAD+ <=> 3-(4-Hydroxyphenyl)pyruvate + CO2 + NADH + H+ (R01728, EC 1.3.1.12). Catalysed by prephenate dehydrogenase: HYN86_02480.
(3) 3-(4-Hydroxyphenyl)pyruvate <=> L-Tyrosine. L-Tyrosine + 2-Oxoglutarate <=> 3-(4-Hydroxyphenyl)pyruvate + L-Glutamate (R00734, EC 2.6.1.1, 2.6.1.9). Catalysed by aspartate aminotransferase: HYN86_08205, HYN86_10615; histidinol-phosphate aminotransferase: hisC.

Further reactions:
  L-Arogenate => L-Phenylalanine. L-Arogenate <=> L-Phenylalanine + H2O + CO2 (R00691, EC 4.2.1.51). Catalysed by prephenate dehydratase: HYN86_02490.
  Indoleglycerol phosphate <=> Indole. Indoleglycerol phosphate <=> Indole + D-Glyceraldehyde 3-phosphate (R02340, EC 4.2.1.20). Catalysed by tryptophan synthase alpha chain: HYN86_20150; tryptophan synthase beta chain: trpB.
  Indole => L-Tryptophan. L-Serine + Indole <=> L-Tryptophan + H2O (R00674, EC 4.2.1.20). Catalysed by tryptophan synthase alpha chain: HYN86_20150; tryptophan synthase beta chain: trpB.
  L-Phenylalanine => L-Tyrosine. Tetrahydrobiopterin + L-Phenylalanine + Oxygen <=> Dihydrobiopterin + L-Tyrosine + H2O (R01795, EC 1.14.16.1). Catalysed by phenylalanine-4-hydroxylase: HYN86_09050.

Modules complete in this genome:
  Tryptophan biosynthesis, chorismate => tryptophan (M00023)
